One subsystem of EMBL GEMs Rhizobium flavum YW14, a genome-scale metabolic model of Rhizobium flavum YW14: 6 reactions and 6 genes.
The model file names no subsystems; reactions are grouped by the subsystem or pathway that their identifiers have in BiGG, VMH, KEGG or MetaCyc, so a group may be only a fragment of its pathway.

1. 3  nucleotidase  3  AMP, EC 3.1.3.6
   H2O + 3'-AMP -> Adenosine + Phosphate  (cytosol)
   Genes: WP_077547273.1

2. 3  nucleotidase  3  UMP, EC 3.1.3.6
   H2O + 3'-UMP -> Phosphate + Uridine  (cytosol)
   Genes: WP_077547273.1

3. 3  nucleotidase  3  cMP, EC 3.1.3.6
   H2O + 3'-cmp -> Cytidine + Phosphate  (cytosol)
   Genes: WP_077547273.1

4. 3  nucleotidase  guanosine 3  phosphate, EC 3.1.3.6
   H2O + 3'-GMP -> Guanosine + Phosphate  (cytosol)
   Genes: WP_077547273.1

5. Phosphoribosylformylglycinamidine synthase, EC 6.3.5.3
   ATP + N2-Formyl-N1-(5-phospho-D-ribosyl)glycinamide + L-Glutamine + H2O -> ADP + 2-(Formamido)-N1-(5-phospho-D-ribosyl)acetamidine + L-Glutamate + 2 H+ + Phosphate  (cytosol)
   Genes: WP_077546397.1 and WP_077546398.1 and WP_077546401.1

6. Uricase, EC 1.7.3.3
   2 H2O + O2 + Urate -> Allantoin + CO2 + Hydrogen peroxide  (cytosol)
   Genes: WP_077546850.1 or WP_077546854.1

Genes: WP_077547273.1, WP_077546397.1, WP_077546398.1, WP_077546401.1, WP_077546850.1, WP_077546854.1

Subsystem: Nucleotides and nucleic acids